A KEGG organism pathway
Organism: Corynebacterium xerosis (Prokaryotes > Bacteria > Actinomycetota > Corynebacterium)
Derived from the reference map by orthology, which does not show that the pathway is active here.

Reactions
(6Z,9Z,12Z,15Z,18Z,21Z)-Tetracosahexaenoyl-CoA => (2E,6Z,9Z,12Z,15Z,18Z,21Z)-Tetracosaheptaenoyl-CoA. (6Z,9Z,12Z,15Z,18Z,21Z)-Tetracosahexaenoyl-CoA + Oxygen <=> (2E,6Z,9Z,12Z,15Z,18Z,21Z)-Tetracosaheptaenoyl-CoA + Hydrogen peroxide (R07934, EC 1.3.3.6). Catalysed by acyl-CoA oxidase: FOB82_05775.
(6Z,9Z,12Z,15Z,18Z)-Tetracosapentaenoyl-CoA => (2E,6Z,9Z,12Z,15Z,18Z)-Tetracosahexaenoyl-CoA. (6Z,9Z,12Z,15Z,18Z)-Tetracosapentaenoyl-CoA + Oxygen <=> (2E,6Z,9Z,12Z,15Z,18Z)-Tetracosahexaenoyl-CoA + Hydrogen peroxide (R07950, EC 1.3.3.6). Catalysed by acyl-CoA oxidase: FOB82_05775.
Palmitoyl-CoA => Hexadecanoic acid. Palmitoyl-CoA + H2O <=> CoA + Hexadecanoic acid (R01274, EC 3.1.2.20). Catalysed by acyl-CoA thioesterase II: FOB82_11710.
Links Stearoyl-CoA and Oleoyl-CoA. Stearoyl-CoA + NADPH + H+ + Oxygen <=> Oleoyl-CoA + NADP+ + 2 H2O (R12048, EC 1.14.19.-). Catalysed by NADPH-dependent stearoyl-CoA 9-desaturase: FOB82_08155; stearoyl-CoA 9-desaturase NADPH oxidoreductase: FOB82_08150.

Compounds on the reference map, across all species
Palmitoyl-CoA; Arachidonate; Hexadecanoic acid; Stearoyl-CoA; Oleoyl-CoA; (9Z)-Octadecenoic acid; Oleoyl-[acyl-carrier protein]; Octadecanoic acid; Linoleate; Eicosanoyl-CoA; Linoleoyl-CoA; Arachidonyl-CoA; gamma-Linolenoyl-CoA; Dihomo-gamma-linolenate; 8,11,14-Eicosatrienoyl-CoA; Octadecanoyl-[acyl-carrier protein]; Hexadecanoyl-[acp]; Icosanoic acid; (6Z,9Z,12Z)-Octadecatrienoic acid; (9Z,12Z,15Z)-Octadecatrienoic acid; (5Z,8Z,11Z,14Z,17Z)-Icosapentaenoic acid; (4Z,7Z,10Z,13Z,16Z,19Z)-Docosahexaenoic acid; Docosanoic acid; Erucic acid; Tetracosanoic acid; (15Z)-Tetracosenoic acid; Linoleoyl-[acyl-carrier protein]; alpha-Linolenoyl-ACP; (9Z,12Z,15Z)-Octadecatrienoyl-CoA; (6Z,9Z,12Z,15Z)-Octadecatetraenoyl-CoA; (8Z,11Z,14Z,17Z)-Icosatetraenoyl-CoA; (5Z,8Z,11Z,14Z,17Z)-Icosapentaenoyl-CoA; (7Z,10Z,13Z,16Z,19Z)-Docosapentaenoyl-CoA; (9Z,12Z,15Z,18Z,21Z)-Tetracosapentaenoyl-CoA; (6Z,9Z,12Z,15Z,18Z,21Z)-Tetracosahexaenoyl-CoA; (4Z,7Z,10Z,13Z,16Z,19Z)-Docosahexaenoyl-CoA; (7Z,10Z,13Z,16Z)-Docosatetraenoyl-CoA; (9Z,12Z,15Z,18Z)-Tetracosatetraenoyl-CoA; (6Z,9Z,12Z,15Z,18Z)-Tetracosapentaenoyl-CoA; (4Z,7Z,10Z,13Z,16Z)-Docosapentaenoyl-CoA; (11Z,14Z,17Z)-Icosatrienoyl-CoA; (11Z,14Z)-Icosadienoyl-CoA; (7Z,10Z,13Z,16Z,19Z)-Docosapentaenoic acid; Icosatrienoic acid; Icosadienoic acid; Icosenoic acid; Adrenic acid; Docosanoyl-CoA; Tetracosanoyl-CoA; Icosenoyl-CoA; Docosenoyl-CoA; Tetracosenoyl-CoA; (13Z,16Z)-Docosadienoic acid; (13Z,16Z)-Docosadienoyl-CoA; Ximenoyl-CoA; Palmitoleoyl-CoA; Cerotoyl-CoA; Montanoyl-CoA; (6Z,9Z)-Octadecadienoyl-CoA; (8Z,11Z)-Icosadienoyl-CoA; (5Z,8Z,11Z)-Icosatrienoyl-CoA; (7Z,10Z,13Z)-Docosatrienoyl-CoA; Sapienoyl-CoA; cis-Vaccenoyl-CoA; Paullinoyl-CoA; (11Z,14Z,17Z,20Z,23Z)-Hexacosapentaenoyl-CoA; (13Z,16Z,19Z,22Z,25Z)-Octacosapentaenoyl-CoA; (8Z,11Z,14Z,17Z,20Z,23Z)-Hexacosahexaenoyl-CoA; (10Z,13Z,16Z,19Z,22Z,25Z)-Octacosahexaenoyl-CoA; (11Z,14Z,17Z,20Z)-Hexacosatetraenoyl-CoA; (13Z,16Z,19Z,22Z)-Octacosatetraenoyl-CoA; (8Z,11Z,14Z,17Z,20Z)-Hexacosapentaenoyl-CoA; (10Z,13Z,16Z,19Z,22Z)-Octacosapentaenoyl-CoA; (6Z,9Z)-Hexadecadienoyl-CoA

The pathway described above: Biosynthesis of unsaturated fatty acids - Corynebacterium xerosis
KEGG pathway cxe01040
Class: Metabolism > Lipid metabolism
